A KEGG organism pathway
Organism: Serratia entomophila (Prokaryotes > Bacteria > Enterobacteria > Serratia)
Projected from a reference pathway through KEGG orthologs, so not all of it need apply to this organism.
Only part of this genome's gene assignments is listed here.

[Reactions]
Malonyl-CoA => Dodecanoyl-[acyl-carrier protein]. Malonyl-CoA + Acetyl-CoA <=> Dodecanoyl-[acyl-carrier protein] (R11671). Catalysed by [acyl-carrier-protein] S-malonyltransferase: fabD (KHA73_09540).

Name of this pathway: Prodigiosin biosynthesis - Serratia entomophila
KEGG pathway senp00333
Class: Metabolism > Biosynthesis of other secondary metabolites
